MapMan bin: Cell cycle organisation > DNA replication > elongation > DNA polymerase epsilon complex > non-catalytic component Dpb4
Species: Daucus carota
Database: MapMan bin assignment (PLAZA 5.0)
Identifier: 13.2.3.3.3
Parent bin: Cell cycle organisation > DNA replication > elongation > DNA polymerase epsilon complex

Genes assigned to this bin (2):
- DCAR_006164
- DCAR_010346
